Valine, leucine and isoleucine degradation - Kocuria flava
KEGG pathway kfv00280
Organism: Kocuria flava (Prokaryotes > Bacteria > Actinomycetota > Kocuria)
Derived from the reference map by orthology, which does not show that the pathway is active here.
Class: Metabolism > Amino acid metabolism

## Leucine degradation, leucine => acetoacetate + acetyl-CoA (module M00036, partly present)
1) L-Leucine <=> 4-Methyl-2-oxopentanoate. L-Leucine + 2-Oxoglutarate <=> 4-Methyl-2-oxopentanoate + L-Glutamate (R01090, EC 2.6.1.42). Catalysed by branched-chain amino acid aminotransferase: AS188_12505.
2) 4-Methyl-2-oxopentanoate + Enzyme N6-(lipoyl)lysine => [Dihydrolipoyllysine-residue (2-methylpropanoyl)transferase] S-(3-methylbutanoyl)dihydrolipoyllysine. 4-Methyl-2-oxopentanoate + Thiamin diphosphate <=> 3-Methyl-1-hydroxybutyl-ThPP + CO2 (R07601, EC 1.2.4.4). Catalysed by 2-oxoisovalerate dehydrogenase E1 component subunit alpha: AS188_00100, AS188_05140; 2-oxoisovalerate dehydrogenase E1 component subunit beta: AS188_00095, AS188_05135. Then: 3-Methyl-1-hydroxybutyl-ThPP + Enzyme N6-(lipoyl)lysine <=> [Dihydrolipoyllysine-residue (2-methylpropanoyl)transferase] S-(3-methylbutanoyl)dihydrolipoyllysine + Thiamin diphosphate (R07602, EC 1.2.4.4). Catalysed by 2-oxoisovalerate dehydrogenase E1 component subunit alpha: AS188_00100, AS188_05140; 2-oxoisovalerate dehydrogenase E1 component subunit beta: AS188_00095, AS188_05135.
3) [Dihydrolipoyllysine-residue (2-methylpropanoyl)transferase] S-(3-methylbutanoyl)dihydrolipoyllysine => 3-Methylbutanoyl-CoA + Enzyme N6-(dihydrolipoyl)lysine. 3-Methylbutanoyl-CoA + Enzyme N6-(dihydrolipoyl)lysine <=> CoA + [Dihydrolipoyllysine-residue (2-methylpropanoyl)transferase] S-(3-methylbutanoyl)dihydrolipoyllysine (R04097, EC 2.3.1.168). Catalysed by 2-oxoisovalerate dehydrogenase E2 component (dihydrolipoyl transacylase): AS188_00090, AS188_05130.
4) Enzyme N6-(dihydrolipoyl)lysine => Enzyme N6-(lipoyl)lysine. Enzyme N6-(dihydrolipoyl)lysine + NAD+ <=> Enzyme N6-(lipoyl)lysine + NADH + H+ (R07618, EC 1.8.1.4). Catalysed by dihydrolipoyl dehydrogenase: AS188_09125.
5) From the product of step 3: 3-Methylbutanoyl-CoA => 3-Methylcrotonyl-CoA. Reaction R04095. No gene is listed for this step.
6) 3-Methylcrotonyl-CoA => 3-Methylglutaconyl-CoA. ATP + 3-Methylcrotonyl-CoA + HCO3- <=> ADP + Orthophosphate + 3-Methylglutaconyl-CoA (R04138, EC 6.4.1.4). Catalysed by 3-methylcrotonyl-CoA carboxylase alpha subunit: AS188_04440; 3-methylcrotonyl-CoA carboxylase beta subunit: AS188_04435.
7) 3-Methylglutaconyl-CoA <=> (S)-3-Hydroxy-3-methylglutaryl-CoA. Reaction R02085. No gene is listed for this step.
8) (S)-3-Hydroxy-3-methylglutaryl-CoA => Acetoacetate. Reaction R01360. No gene is listed for this step.

## Further reactions
- Propanoyl-CoA => (S)-Methylmalonyl-CoA. ATP + Propanoyl-CoA + HCO3- <=> ADP + Orthophosphate + (S)-Methylmalonyl-CoA (R01859, EC 6.4.1.3). Catalysed by acetyl-CoA/propionyl-CoA/long-chain acyl-CoA carboxylase, biotin carboxylase, biotin carboxyl carrier protein: AS188_04520, AS188_07980; propionyl-CoA/long-chain acyl-CoA carboxylase carboxyl transferase subunit: AS188_08020.
- 3-Methyl-2-oxobutanoic acid + Thiamin diphosphate => 2-Methyl-1-hydroxypropyl-ThPP. 3-Methyl-2-oxobutanoic acid + Thiamin diphosphate <=> 2-Methyl-1-hydroxypropyl-ThPP + CO2 (R07599, EC 1.2.4.4). Catalysed by 2-oxoisovalerate dehydrogenase E1 component subunit alpha: AS188_00100, AS188_05140; 2-oxoisovalerate dehydrogenase E1 component subunit beta: AS188_00095, AS188_05135.
- 2-Methyl-1-hydroxypropyl-ThPP + Enzyme N6-(lipoyl)lysine <=> [Dihydrolipoyllysine-residue (2-methylpropanoyl)transferase] S-(2-methylpropanoyl)dihydrolipoyllysine + Thiamin diphosphate (R07600, EC 1.2.4.4). Catalysed by 2-oxoisovalerate dehydrogenase E1 component subunit alpha: AS188_00100, AS188_05140; 2-oxoisovalerate dehydrogenase E1 component subunit beta: AS188_00095, AS188_05135.
- (S)-3-Methyl-2-oxopentanoic acid + Thiamin diphosphate => 2-Methyl-1-hydroxybutyl-ThPP. (S)-3-Methyl-2-oxopentanoic acid + Thiamin diphosphate <=> 2-Methyl-1-hydroxybutyl-ThPP + CO2 (R07603, EC 1.2.4.4). Catalysed by 2-oxoisovalerate dehydrogenase E1 component subunit alpha: AS188_00100, AS188_05140; 2-oxoisovalerate dehydrogenase E1 component subunit beta: AS188_00095, AS188_05135.
- Enzyme N6-(lipoyl)lysine + 2-Methyl-1-hydroxybutyl-ThPP => [Dihydrolipoyllysine-residue (2-methylpropanoyl)transferase] S-(2-methylbutanoyl)dihydrolipoyllysine + Thiamin diphosphate. 2-Methyl-1-hydroxybutyl-ThPP + Enzyme N6-(lipoyl)lysine <=> [Dihydrolipoyllysine-residue (2-methylpropanoyl)transferase] S-(2-methylbutanoyl)dihydrolipoyllysine + Thiamin diphosphate (R07604, EC 1.2.4.4). Catalysed by 2-oxoisovalerate dehydrogenase E1 component subunit alpha: AS188_00100, AS188_05140; 2-oxoisovalerate dehydrogenase E1 component subunit beta: AS188_00095, AS188_05135.
- [Dihydrolipoyllysine-residue (2-methylpropanoyl)transferase] S-(2-methylbutanoyl)dihydrolipoyllysine => (S)-2-Methylbutanoyl-CoA + Enzyme N6-(dihydrolipoyl)lysine. (S)-2-Methylbutanoyl-CoA + Enzyme N6-(dihydrolipoyl)lysine <=> CoA + [Dihydrolipoyllysine-residue (2-methylpropanoyl)transferase] S-(2-methylbutanoyl)dihydrolipoyllysine (R03174, EC 2.3.1.168). Catalysed by 2-oxoisovalerate dehydrogenase E2 component (dihydrolipoyl transacylase): AS188_00090, AS188_05130.
- (S)-2-Methylbutanoyl-CoA => 2-Methylbut-2-enoyl-CoA. (S)-2-Methylbutanoyl-CoA + Acceptor <=> 2-Methylbut-2-enoyl-CoA + Reduced acceptor (R03172, EC 1.3.8.5). Catalysed by short-chain 2-methylacyl-CoA dehydrogenase: AS188_04445.
- 2-Methylbut-2-enoyl-CoA => (2S,3S)-3-Hydroxy-2-methylbutanoyl-CoA. (2S,3S)-3-Hydroxy-2-methylbutanoyl-CoA <=> 2-Methylbut-2-enoyl-CoA + H2O (R04204, EC 4.2.1.17). Catalysed by enoyl-CoA hydratase: AS188_01390.
- Acetyl-CoA <=> Acetoacetyl-CoA. 2 Acetyl-CoA <=> CoA + Acetoacetyl-CoA (R00238, EC 2.3.1.9). Catalysed by acetyl-CoA C-acetyltransferase: AS188_00800, AS188_04280, AS188_08065.
- [Dihydrolipoyllysine-residue (2-methylpropanoyl)transferase] S-(2-methylpropanoyl)dihydrolipoyllysine => 2-Methylpropanoyl-CoA + Enzyme N6-(dihydrolipoyl)lysine. 2-Methylpropanoyl-CoA + Enzyme N6-(dihydrolipoyl)lysine <=> CoA + [Dihydrolipoyllysine-residue (2-methylpropanoyl)transferase] S-(2-methylpropanoyl)dihydrolipoyllysine (R02662, EC 2.3.1.168). Catalysed by 2-oxoisovalerate dehydrogenase E2 component (dihydrolipoyl transacylase): AS188_00090, AS188_05130.
- 2-Methylpropanoyl-CoA => 2-Methylprop-2-enoyl-CoA. 2-Methylpropanoyl-CoA + Acceptor <=> 2-Methylprop-2-enoyl-CoA + Reduced acceptor (R02661, EC 1.3.8.5). Catalysed by short-chain 2-methylacyl-CoA dehydrogenase: AS188_04445.
- 2-Methylprop-2-enoyl-CoA => (S)-3-Hydroxyisobutyryl-CoA. 2-Methylprop-2-enoyl-CoA + H2O <=> (S)-3-Hydroxyisobutyryl-CoA (R04224, EC 4.2.1.17). Catalysed by enoyl-CoA hydratase: AS188_01390.
- (S)-3-Hydroxyisobutyrate <=> (S)-Methylmalonate semialdehyde. (S)-3-Hydroxyisobutyrate + NAD+ <=> (S)-Methylmalonate semialdehyde + NADH + H+ (R05066, EC 1.1.1.31). Catalysed by 3-hydroxyisobutyrate dehydrogenase: AS188_02215, AS188_04335.
- (S)-Methylmalonate semialdehyde => Methylmalonate. (S)-Methylmalonate semialdehyde + NAD+ + H2O <=> Methylmalonate + NADH + H+ (R03869, EC 1.2.1.3). Catalysed by aldehyde dehydrogenase (NAD+): AS188_04315, AS188_11615.
- 3-Methylcrotonyl-CoA <=> 3-Hydroxyisovaleryl-CoA. 3-Hydroxyisovaleryl-CoA <=> 3-Methylcrotonyl-CoA + H2O (R04137, EC 4.2.1.17). Catalysed by enoyl-CoA hydratase: AS188_01390.
- Acetoacetate <=> Acetoacetyl-CoA. Succinyl-CoA + Acetoacetate <=> Succinate + Acetoacetyl-CoA (R00410, EC 2.8.3.5). Catalysed by 3-oxoacid CoA-transferase subunit A: AS188_00810; 3-oxoacid CoA-transferase subunit B: AS188_00805.
- L-Valine <=> 3-Methyl-2-oxobutanoic acid. L-Valine + 2-Oxoglutarate <=> 3-Methyl-2-oxobutanoic acid + L-Glutamate (R01214, EC 2.6.1.42). Catalysed by branched-chain amino acid aminotransferase: AS188_12505.
- 2-Methyl-3-oxopropanoate => Propanoyl-CoA. 2-Methyl-3-oxopropanoate + CoA + NAD+ <=> Propanoyl-CoA + CO2 + NADH + H+ (R00922, EC 1.2.1.27). Catalysed by malonate-semialdehyde dehydrogenase (acetylating) / methylmalonate-semialdehyde dehydrogenase: AS188_02220, AS188_06730.
- L-Isoleucine <=> (S)-3-Methyl-2-oxopentanoic acid. L-Isoleucine + 2-Oxoglutarate <=> (S)-3-Methyl-2-oxopentanoic acid + L-Glutamate (R02199, EC 2.6.1.42). Catalysed by branched-chain amino acid aminotransferase: AS188_12505.
- L-3-Aminoisobutanoate <=> (S)-Methylmalonate semialdehyde. L-3-Aminoisobutanoate + 2-Oxoglutarate <=> (S)-Methylmalonate semialdehyde + L-Glutamate (R04188, EC 2.6.1.22). Catalysed by 4-aminobutyrate aminotransferase / (S)-3-amino-2-methylpropionate transaminase / 5-aminovalerate transaminase: AS188_05905.

## Compounds on the reference map, across all species
Acetyl-CoA; Thiamin diphosphate; Succinyl-CoA; Propanoyl-CoA; L-Leucine; 3-Methyl-2-oxobutanoic acid; Acetoacetate; L-Valine; 4-Methyl-2-oxopentanoate; Acetoacetyl-CoA; 2-Methyl-3-oxopropanoate; (S)-3-Hydroxy-3-methylglutaryl-CoA; L-Isoleucine; 2-Methylpropanoyl-CoA; (S)-3-Methyl-2-oxopentanoic acid; (S)-Methylmalonyl-CoA; (R)-3-Amino-2-methylpropanoate; (R)-Methylmalonyl-CoA; Methylmalonate; 3-Methylbutanoyl-CoA; 3-Methylcrotonyl-CoA; 3-Methylglutaconyl-CoA; L-3-Aminoisobutanoate; 2-Methylacetoacetyl-CoA; 2-Methylbut-2-enoyl-CoA; 2-Methylprop-2-enoyl-CoA; (2S,3S)-3-Hydroxy-2-methylbutanoyl-CoA; Branched chain fatty acid; 3-Hydroxyisovaleryl-CoA; (S)-3-Hydroxyisobutyryl-CoA; (S)-3-Hydroxyisobutyrate; (S)-Methylmalonate semialdehyde; Enzyme N6-(lipoyl)lysine; Enzyme N6-(dihydrolipoyl)lysine; 3-Methyl-1-hydroxybutyl-ThPP; [Dihydrolipoyllysine-residue (2-methylpropanoyl)transferase] S-(3-methylbutanoyl)dihydrolipoyllysine; 2-Methyl-1-hydroxypropyl-ThPP; [Dihydrolipoyllysine-residue (2-methylpropanoyl)transferase] S-(2-methylpropanoyl)dihydrolipoyllysine; 2-Methyl-1-hydroxybutyl-ThPP; [Dihydrolipoyllysine-residue (2-methylpropanoyl)transferase] S-(2-methylbutanoyl)dihydrolipoyllysine; (S)-2-Methylbutanoyl-CoA; 3-Hydroxyisovalerate

## Related pathways
- Citrate cycle (TCA cycle); Pyrimidine metabolism; Valine, leucine and isoleucine biosynthesis; Propanoate metabolism; Terpenoid backbone biosynthesis
